One subsystem of EMBL GEMs Pricia antarctica DSM 23421, a genome-scale metabolic model of Pricia antarctica DSM 23421: 11 reactions and 17 genes.
The model file names no subsystems; reactions are grouped by the subsystem or pathway that their identifiers have in BiGG, VMH, KEGG or MetaCyc, so a group may be only a fragment of its pathway.

1. Oxoglutarate dehydrogenase (dihydrolipoamide S-succinyltransferase), EC 2.3.1.61
   CoA + S Succinyldihydrolipoamide -> Succinyl-CoA + Dihydrolipoamide  (cytosol)
   Genes: WP_091867270.1 or WP_091868781.1

2. Succinyl-CoA synthetase (ADP-forming), EC 6.2.1.5
   ATP + CoA + Succinate <-> ADP + Phosphate + Succinyl-CoA  (cytosol)
   Genes: WP_091866722.1 and WP_091867782.1

3. Fumarase, EC 4.2.1.2
   Fumarate + H2O <-> L-Malate  (cytosol)
   Genes: WP_091871069.1

4. Malate dehydrogenase, EC 1.1.1.37
   L-Malate + NAD+ <-> H+ + NADH + Oxaloacetate  (cytosol)
   Genes: WP_091868893.1

5. Citrate synthase, EC 2.3.3.3
   Acetyl-CoA + H2O + Oxaloacetate -> Citrate + CoA + H+  (cytosol)
   Genes: WP_091866881.1

6. Aconitase, EC 4.2.1.3
   Citrate <-> Isocitrate  (cytosol)
   Genes: WP_091867891.1 or WP_091868986.1 or WP_091873644.1

7. Aconitase (half-reaction B, Isocitrate hydro-lyase), EC 4.2.1.3
   Cis-Aconitate + H2O <-> Isocitrate  (cytosol)
   Genes: WP_091864534.1 or WP_091867891.1 or WP_091868986.1

8. Isocitrate dehydrogenase (NADP), EC 1.1.1.42
   Isocitrate + NADP+ <-> 2-Oxoglutarate + CO2 + NADPH  (cytosol)
   Genes: WP_091868166.1 or WP_091869932.1

9. 2-Oxogluterate dehydrogenase, EC 2.3.1.61
   2-Oxoglutarate + CoA + NAD+ -> CO2 + NADH + Succinyl-CoA  (cytosol)
   Genes: (WP_091867270.1 and WP_091867272.1 and WP_091869351.1) or (WP_091867270.1 and WP_091867272.1 and WP_091872757.1)

10. 2 oxoglutarate decarboxylase, EC 4.1.1.71
   2-Oxoglutarate + H+ -> CO2 + Succinic semialdehyde  (cytosol)
   Genes: WP_091867272.1 or WP_091870194.1

11. Aconitase (half-reaction A, Citrate hydro-lyase), EC 4.2.1.3
   Citrate <-> Cis-Aconitate + H2O  (cytosol)
   Genes: WP_091864534.1 or WP_091867891.1 or WP_091868986.1

Genes: WP_091867891.1, WP_091868986.1, WP_091873644.1, WP_091864534.1, WP_091867270.1, WP_091868781.1, WP_091867272.1, WP_091869351.1, WP_091872757.1, WP_091866881.1, WP_091871069.1, WP_091868166.1, WP_091869932.1, WP_091868893.1, WP_091870194.1, WP_091866722.1, WP_091867782.1

Subsystem: Citric Acid Cycle